Complex: Predicted complex PCL8-PHO80-PHO81-PHO85
Organism: Saccharomyces cerevisiae S288C
Complex Portal accession: CPX-27230

Components:
- PHO85 (Cyclin-dependent protein kinase PHO85, UniProt P17157)
- PHO81 (Phosphate system positive regulatory protein PHO81, UniProt P17442)
- PHO80 (PHO85 cyclin PHO80, UniProt P20052)
- PCL8 (PHO85 cyclin-8, UniProt Q08966)

Evidence: machine learning method evidence used in automatic assertion (ECO:0008004)